Spirosoma sp. SC4-14

Carbohydrate-active enzymes of this genome, by CAZy family (locus or protein name [GenBank protein]).
Taxonomy ID: 3128900
Lineage: cellular organisms; Bacteria; Pseudomonadati; FCB group; Bacteroidota/Chlorobiota group; Bacteroidota; Cytophagia; Cytophagales; Cytophagaceae; Spirosoma; unclassified Spirosoma
Glycoside Hydrolases (GH) in 171 proteins; GlycosylTransferases (GT) in 112 proteins; Polysaccharide Lyases (PL) in 8 proteins; Carbohydrate Esterases (CE) in 25 proteins; Carbohydrate-Binding Modules (CBM) in 35 proteins

GH1
  WBJ53_31875 [WXC15572.1]
  WBJ53_04155 [WXC16403.1]
  WBJ53_27195 [WXC14665.1]
GH2
  WBJ53_03240 [WXC16226.1]
  WBJ53_12335 [WXC17993.1]
  WBJ53_06875 [WXC16932.1]
  WBJ53_06725 (GalB) [WXC16904.1]
  WBJ53_28450 [WXC14910.1]
GH3
  WBJ53_11285 [WXC18734.1]
  WBJ53_01150 [WXC15823.1]
  WBJ53_10470 [WXC17633.1]
  WBJ53_10220 (BglX) (fragment) [WXC17585.1]
  WBJ53_19510 [WXC13169.1]
GH5
  WBJ53_12310 [WXC17988.1]
  WBJ53_25400 [WXC14316.1]
  WBJ53_18860 [WXC13043.1]
  WBJ53_16550 [WXC12597.1]
GH9
  WBJ53_21675 [WXC13593.1]
  WBJ53_11825 [WXC17893.1]
  WBJ53_24605 [WXC14161.1]
GH9+CBM8
  WBJ53_27425 [WXC14710.1]
GH10
  WBJ53_12315 [WXC17989.1]
  WBJ53_26770 [WXC14580.1]
GH13
  WBJ53_29550 [WXC15127.1]
  WBJ53_21015 [WXC13464.1]
  WBJ53_21010 [WXC13463.1]
  WBJ53_23335 [WXC13916.1]
  WBJ53_24280 [WXC14099.1]
  WBJ53_29535 (TreY) [WXC15124.1]
  WBJ53_16425 [WXC12573.1]
  WBJ53_10780 [WXC17693.1]
  WBJ53_03545 (TreS) (fragment) [WXC16286.1]
  WBJ53_16445 [WXC12577.1]
GH15
  WBJ53_03965 [WXC16366.1]
GH16
  WBJ53_16005 [WXC12490.1]
  WBJ53_03755 [WXC16327.1]
GH18
  WBJ53_08510 [WXC17250.1]
GH20
  WBJ53_28315 [WXC14883.1]
  WBJ53_18160 [WXC12907.1]
  WBJ53_09380 [WXC17422.1]
  WBJ53_13090 [WXC18142.1]
  WBJ53_17555 [WXC12790.1]
  WBJ53_18605 [WXC12994.1]
  WBJ53_19745 [WXC13216.1]
  WBJ53_11180 [WXC17771.1]
  WBJ53_18700 [WXC13012.1]
GH23
  WBJ53_24870 [WXC18783.1]
  WBJ53_28305 [WXC14881.1]
  WBJ53_24880 [WXC14213.1]
  WBJ53_12375 [WXC18001.1]
  WBJ53_24875 [WXC14212.1]
GH23+CBM50+CBM50
  WBJ53_27945 [WXC14812.1]
GH23+CBM50+CBM50+CBM50+CBM50
  WBJ53_10620 [WXC17662.1]
GH25
  WBJ53_09485 [WXC17441.1]
GH28
  WBJ53_19230 [WXC13115.1]
  WBJ53_07925 [WXC17135.1]
  WBJ53_21775 [WXC18767.1]
GH29
  WBJ53_32550 [WXC19028.1]
  WBJ53_32535 [WXC19025.1]
  WBJ53_33325 [WXC18911.1]
  WBJ53_17390 [WXC12758.1]
  WBJ53_06810 (fragment) [WXC18715.1]
  WBJ53_08490 [WXC17246.1]
  WBJ53_13095 [WXC18143.1]
  WBJ53_27280 [WXC14681.1]
GH30
  WBJ53_18250 [WXC12925.1]
GH31
  WBJ53_17830 [WXC12844.1]
  WBJ53_32515 [WXC19021.1]
GH32
  WBJ53_18280 [WXC18757.1]
  WBJ53_20285 [WXC13320.1]
GH33
  WBJ53_18480 [WXC12969.1]
  WBJ53_06665 [WXC16892.1]
GH36
  WBJ53_19170 [WXC13103.1]
  WBJ53_03600 [WXC16296.1]
  WBJ53_32530 [WXC19024.1]
GH37
  WBJ53_03215 (TreF) [WXC16221.1]
GH39
  WBJ53_19325 [WXC13132.1]
  WBJ53_04440 [WXC16459.1]
  WBJ53_19365 [WXC13140.1]
GH43
  WBJ53_25410 [WXC14318.1]
  WBJ53_22220 [WXC13698.1]
  WBJ53_23800 [WXC14007.1]
  WBJ53_20695 [WXC13400.1]
  WBJ53_06880 (fragment) [WXC16933.1]
  WBJ53_16640 [WXC12615.1]
  WBJ53_18515 [WXC12976.1]
  WBJ53_13830 [WXC18288.1]
GH43+CBM91
  WBJ53_10415 [WXC17622.1]
  WBJ53_06825 [WXC16922.1]
  WBJ53_06840 [WXC16925.1]
GH51
  WBJ53_06380 [WXC16839.1]
GH65
  WBJ53_18130 [WXC12901.1]
  WBJ53_29075 [WXC15033.1]
GH67
  WBJ53_28490 [WXC14918.1]
GH77
  WBJ53_02495 (MalQ) [WXC16081.1]
GH88
  WBJ53_12740 [WXC18073.1]
  WBJ53_03740 [WXC16324.1]
  WBJ53_09240 [WXC17394.1]
GH92
  WBJ53_10160 [WXC17573.1]
  WBJ53_25375 [WXC14311.1]
  WBJ53_08470 [WXC17242.1]
GH95
  WBJ53_17385 [WXC12757.1]
  WBJ53_06860 [WXC16929.1]
  WBJ53_18405 [WXC12955.1]
  WBJ53_33250 [WXC18896.1]
GH97
  WBJ53_33435 [WXC18933.1]
  WBJ53_15930 [WXC12475.1]
  WBJ53_03720 [WXC16320.1]
  WBJ53_03735 [WXC16323.1]
  WBJ53_27805 [WXC14785.1]
GH105
  WBJ53_20740 [WXC13409.1]
  WBJ53_33285 [WXC18903.1]
  WBJ53_15190 [WXC18555.1]
  WBJ53_02350 [WXC18695.1]
  WBJ53_08465 [WXC17241.1]
GH106
  WBJ53_26825 [WXC14591.1]
  WBJ53_23825 [WXC14012.1]
  WBJ53_21125 [WXC13486.1]
GH108
  WBJ53_26210 [WXC14472.1]
GH109
  WBJ53_11875 [WXC17903.1]
  WBJ53_13405 [WXC18204.1]
  WBJ53_18710 [WXC13014.1]
GH113
  WBJ53_27220 [WXC14669.1]
GH125
  WBJ53_30355 [WXC15283.1]
GH127
  WBJ53_23810 [WXC14009.1]
  WBJ53_06905 [WXC16937.1]
GH130
  WBJ53_24035 [WXC14051.1]
  WBJ53_08635 [WXC17275.1]
GH137
  WBJ53_06720 [WXC16903.1]
GH138
  WBJ53_06895 [WXC16935.1]
GH139
  WBJ53_06735 [WXC16906.1]
GH140
  WBJ53_24480 [WXC14138.1]
  WBJ53_06885 [WXC16934.1]
  WBJ53_24470 [WXC14136.1]
GH141
  WBJ53_06870 [WXC16931.1]
GH142
  WBJ53_06740 [WXC16907.1]
GH143
  WBJ53_13585 [WXC18240.1]
  WBJ53_06680 [WXC16895.1]
GH144
  WBJ53_26360 [WXC14500.1]
  WBJ53_26355 [WXC14499.1]
GH146
  WBJ53_06835 [WXC16924.1]
  WBJ53_22325 [WXC13717.1]
GH151
  WBJ53_22280 [WXC13708.1]
GH154
  WBJ53_17100 [WXC12703.1]
GH158
  WBJ53_21540 [WXC13567.1]
GH171
  WBJ53_16025 [WXC12494.1]
  WBJ53_27160 [WXC14658.1]
  WBJ53_06145 [WXC16793.1]
GH177
  WBJ53_29130 [WXC15044.1]
GH195
  WBJ53_10410 [WXC17621.1]
GHnc
  WBJ53_33400 [WXC18926.1]
  WBJ53_05840 [WXC16732.1]
  WBJ53_32525 [WXC19023.1]
  WBJ53_01085 [WXC15811.1]
  WBJ53_19215 [WXC13112.1]
  WBJ53_13570 [WXC18237.1]
  WBJ53_07855 [WXC17121.1]
  WBJ53_19920 [WXC13251.1]
  WBJ53_00320 [WXC15666.1]
GT1
  WBJ53_01495 [WXC15889.1]
  WBJ53_26675 [WXC14561.1]
GT2
  WBJ53_24560 [WXC14152.1]
  WBJ53_14535 [WXC18425.1]
  WBJ53_02400 [WXC16062.1]
  WBJ53_15360 [WXC18586.1]
  WBJ53_27540 [WXC14733.1]
  WBJ53_18915 [WXC13054.1]
  WBJ53_07515 [WXC17057.1]
  WBJ53_08910 [WXC17329.1]
  WBJ53_30945 [WXC15395.1]
  WBJ53_21455 [WXC13550.1]
  WBJ53_21400 [WXC13539.1]
  WBJ53_28830 [WXC14985.1]
  WBJ53_04190 [WXC16410.1]
  WBJ53_18835 [WXC13038.1]
  WBJ53_10735 [WXC17684.1]
  WBJ53_08365 [WXC17221.1]
  WBJ53_05525 [WXC16671.1]
  WBJ53_08895 [WXC17326.1]
  WBJ53_29990 [WXC15210.1]
  WBJ53_00345 [WXC15671.1]
  WBJ53_17335 [WXC12748.1]
  WBJ53_15075 [WXC18532.1]
  WBJ53_16300 [WXC12548.1]
  WBJ53_15060 [WXC18529.1]
  WBJ53_08860 [WXC17319.1]
  WBJ53_29995 [WXC15211.1]
  WBJ53_13630 [WXC18248.1]
  WBJ53_02790 [WXC16138.1]
  WBJ53_00290 [WXC15660.1]
  WBJ53_24400 [WXC14123.1]
  WBJ53_02380 [WXC16058.1]
  WBJ53_28835 [WXC14986.1]
  WBJ53_02235 [WXC16030.1]
  WBJ53_03925 [WXC16358.1]
  WBJ53_03100 [WXC16198.1]
  WBJ53_01095 [WXC15813.1]
  WBJ53_21390 [WXC13537.1]
  WBJ53_10760 [WXC17689.1]
  WBJ53_01100 [WXC15814.1]
  WBJ53_13640 [WXC18250.1]
  WBJ53_08850 [WXC17317.1]
GT2+GH26
  WBJ53_21545 [WXC13568.1]
GT3
  WBJ53_01555 [WXC15901.1]
GT4
  WBJ53_18930 [WXC13057.1]
  WBJ53_08935 [WXC17334.1]
  WBJ53_05560 [WXC16678.1]
  WBJ53_21220 [WXC13504.1]
  WBJ53_30875 [WXC15384.1]
  WBJ53_08885 [WXC17324.1]
  WBJ53_30035 [WXC15219.1]
  WBJ53_05555 [WXC16677.1]
  WBJ53_18935 [WXC13058.1]
  WBJ53_00340 [WXC15670.1]
  WBJ53_18940 [WXC13059.1]
  WBJ53_21440 [WXC13547.1]
  WBJ53_05530 [WXC16672.1]
  WBJ53_30890 [WXC15387.1]
  WBJ53_07505 [WXC17055.1]
  WBJ53_08630 [WXC17274.1]
  WBJ53_24395 [WXC14122.1]
  WBJ53_18925 [WXC13056.1]
  WBJ53_10110 [WXC17563.1]
  WBJ53_05550 (fragment) [WXC16676.1]
  WBJ53_02395 [WXC16061.1]
  WBJ53_22100 (BshA) [WXC13675.1]
  WBJ53_29975 [WXC15207.1]
  WBJ53_30885 [WXC15386.1]
  WBJ53_24130 [WXC14069.1]
  WBJ53_05585 [WXC16683.1]
  WBJ53_05430 [WXC16653.1]
  WBJ53_05540 (fragment) [WXC16674.1]
  WBJ53_07500 [WXC17054.1]
  WBJ53_21410 [WXC13541.1]
  WBJ53_08305 [WXC17209.1]
  WBJ53_28595 [WXC14939.1]
  WBJ53_00355 [WXC15673.1]
  WBJ53_29760 [WXC15165.1]
  WBJ53_08900 [WXC17327.1]
  WBJ53_04055 [WXC16384.1]
  WBJ53_08880 [WXC17323.1]
  WBJ53_29945 [WXC15202.1]
GT5
  WBJ53_10515 (fragment) [WXC17642.1]
GT9
  WBJ53_09605 [WXC17465.1]
  WBJ53_24295 [WXC14102.1]
  WBJ53_08920 [WXC17331.1]
GT11
  WBJ53_00335 [WXC15669.1]
  WBJ53_21415 [WXC13542.1]
GT19
  WBJ53_25890 (LpxB) [WXC14408.1]
GT20
  WBJ53_13965 [WXC18315.1]
GT26
  WBJ53_18945 [WXC13060.1]
GT28
  WBJ53_28685 (MurG) [WXC18796.1]
GT30
  WBJ53_29690 [WXC15152.1]
GT35
  WBJ53_03385 (GlgP) [WXC16255.1]
GT51
  WBJ53_11345 (MtgA) [WXC17802.1]
  WBJ53_02745 (PbpC) [WXC16129.1]
  WBJ53_25395 [WXC14315.1]
  WBJ53_12190 [WXC17964.1]
  WBJ53_26900 [WXC14606.1]
GT105
  WBJ53_27710 [WXC14766.1]
GT119
  WBJ53_28690 [WXC14957.1]
  WBJ53_26800 (RodA) [WXC14586.1]
  WBJ53_10955 [WXC17727.1]
GTnc
  WBJ53_08925 [WXC17332.1]
  WBJ53_05495 [WXC16665.1]
  WBJ53_09220 [WXC17390.1]
  WBJ53_10095 (PseG) [WXC17560.1]
  WBJ53_07530 [WXC17060.1]
  WBJ53_21450 [WXC13549.1]
  WBJ53_05065 [WXC16582.1]
  WBJ53_08905 [WXC17328.1]
PL1
  WBJ53_06690 [WXC16897.1]
PL9
  WBJ53_13865 [WXC18295.1]
PL12
  WBJ53_19415 [WXC13150.1]
  WBJ53_05580 [WXC16682.1]
PL35
  WBJ53_18030 [WXC12883.1]
  WBJ53_19330 [WXC13133.1]
PLnc
  WBJ53_19200 [WXC13109.1]
  WBJ53_19210 [WXC13111.1]
CE1+GH9
  WBJ53_18075 [WXC12891.1]
CE2
  WBJ53_03605 [WXC16297.1]
CE3+CBM62+CBM99+CBM3+CBM3
  WBJ53_19040 [WXC13078.1]
CE4
  WBJ53_01960 [WXC15977.1]
  WBJ53_15065 [WXC18530.1]
CE6
  WBJ53_06820 [WXC16921.1]
CE7
  WBJ53_16515 [WXC12590.1]
CE8
  WBJ53_07935 [WXC17136.1]
CE9
  WBJ53_14110 (NagA) [WXC18342.1]
  WBJ53_18755 (NagA) [WXC13023.1]
CE11
  WBJ53_25250 [WXC14287.1]
CE12
  WBJ53_07930 (fragment) [WXC18722.1]
  WBJ53_33245 [WXC18895.1]
CE14
  WBJ53_10710 (Bshb1) [WXC17679.1]
CE15
  WBJ53_28500 [WXC14920.1]
  WBJ53_05850 [WXC16734.1]
CE19
  WBJ53_10855 [WXC17707.1]
  WBJ53_06640 [WXC16887.1]
CE20
  WBJ53_33440 [WXC18934.1]
  WBJ53_33225 [WXC18891.1]
  WBJ53_06675 [WXC16894.1]
  WBJ53_22480 [WXC13747.1]
CEnc
  WBJ53_26760 [WXC14578.1]
  WBJ53_00420 [WXC15684.1]
CBM3+CBM3
  WBJ53_03715 [WXC16319.1]
  WBJ53_33265 [WXC18899.1]
CBM6
  WBJ53_30350 [WXC15282.1]
  WBJ53_15280 [WXC18572.1]
  WBJ53_18155 [WXC12906.1]
  WBJ53_06605 [WXC16881.1]
  WBJ53_14385 [WXC18396.1]
  WBJ53_06485 [WXC16859.1]
CBM6+CBM6+GHnc
  WBJ53_21130 [WXC13487.1]
CBM35
  WBJ53_27145 [WXC14655.1]
CBM38
  WBJ53_23715 [WXC13990.1]
CBM48+CEnc
  WBJ53_06805 [WXC16919.1]
CBM48+GH13
  WBJ53_03540 [WXC16285.1]
  WBJ53_07625 (GlgX) [WXC17078.1]
  WBJ53_16430 (TreZ) (fragment) [WXC12574.1]
  WBJ53_04395 (GlgB) [WXC16450.1]
  WBJ53_29540 (TreZ) [WXC15125.1]
  WBJ53_08115 (GlgX) [WXC17171.1]
CBM50
  WBJ53_08415 (LysM) [WXC17231.1]
  WBJ53_17995 [WXC12876.1]
CBM50+CBM50
  WBJ53_06440 [WXC16850.1]
CBM67+GH78
  WBJ53_03910 [WXC16355.1]
CBM108
  WBJ53_03585 [WXC16293.1]
  WBJ53_16395 [WXC12567.1]
CBMnc+GH78
  WBJ53_33425 [WXC18931.1]
  WBJ53_33405 [WXC18927.1]